# Fatty Acid Oxidation (Butanoate) (SMP0372974)

Organism: Prevotella disiens FB035-09AN
Category: Metabolite Pathway / Metabolic
Propagated by homology from SMP0001033

## Summary
Fatty acid oxidation is also known as beta-oxidation. Fatty acids are an important energy source because they are anhydrous and can be reduced. Fatty acids are good sources of energy as they yield more energy than carbohydrates. The fatty acid oxidation pathway degrades fatty acids into acetyl-CoA under anaerobic and aerobic conditions. Enzymes of this pathway can process short and long chain fatty acids. The first step in the pathway is the conversion of acyl-CoA to enoyl-CoA. The pathway continues in a cycle, each turn removing two carbon atoms from the input acyl-CoA to produce acetyl-CoA. Each turn also produces NADH.

## Reactions among these elements
1. Butyryl-CoA + an oxidized electron-transfer flavoprotein  + Hydrogen Ion => Crotonoyl-CoA + Reduced electron-transfer flavoprotein

## Genes in the diagram
menB, HMPREF9296_1363, HMPREF9296_1690, HMPREF9296_1780

## Compounds and other labels in the diagram
3-Hydroxybutyryl-CoA; Acetoacetyl-CoA; Acetyl-CoA; Adenosine monophosphate; Adenosine triphosphate; an oxidized electron-transfer flavoprotein ; Butyric acid; Butyryl-CoA; Coenzyme A; Crotonoyl-CoA; Hydrogen Ion; NAD; NADH; Protein; Reduced electron-transfer flavoprotein; Water